Organism: Candidatus Pantoea floridensis. Proteins placed by automatic annotation (unreviewed entries).

Sub-pathway: GMP from XMP (L-Gln route)
Step 1 of 1: GMP synthase (glutamine-hydrolyzing) (EC 6.3.5.2). Genes: guaA (SAMN06273570_2958, A0A286BWN3)
  XMP + L-glutamine + ATP + H2O = GMP + L-glutamate + AMP + diphosphate + 2 H(+) [RHEA:11680]

Pathway: GMP biosynthesis (purine metabolism) in Candidatus Pantoea floridensis.
